Valine, leucine, and isoleucine metabolism in Desulfotalea psychrophila LSv54
Subsystem of EMBL GEMs Desulfotalea psychrophila LSv54, a genome-scale metabolic model of Desulfotalea psychrophila LSv54. It holds 18 reactions and 13 genes.
The model file names no subsystems; reactions are grouped by the subsystem or pathway that their identifiers have in BiGG, VMH, KEGG or MetaCyc, so a group may be only a fragment of its pathway.

1. 3-hydroxyisobutyryl-CoA hydrolase, EC 3.1.2.4
   H2O + (S)-3-Hydroxyisobutyryl-CoA → CoA + H+ + 3-Hydroxy-2-methylpropanoate  (cytosol)

2. 3-hydroxyisobutyrate dehydrogenase, EC 1.1.1.35
   NAD+ + 3-Hydroxy-2-methylpropanoate → H+ + NADH + (S)-Methylmalonate semialdehyde  (cytosol)

3. Acetolactate synthase, EC 2.2.1.6
   H+ + 2 Pyruvate → (S)-2-Acetolactate + CO2  (cytosol)
   Genes: WP_041278344.1 or (WP_011190010.1 and WP_041277710.1) or (WP_011190010.1 and WP_041278050.1)

4. Ketol-acid reductoisomerase (2,3-dihydroxy-3-methylbutanoate), EC 1.1.1.86
   (R)-2,3-Dihydroxy-3-methylbutanoate + NADP+ ⇌ (S)-2-Acetolactate + H+ + NADPH  (cytosol)

5. Acyl CoA dehydrogenase  isobutyryl CoA, EC 1.3.99.2
   O2 + 2 Isobutyryl-CoA → 2 H2O + 2 2-Methylprop-2-enoyl-CoA  (cytosol)

6. Dihydroxy-acid dehydratase (2,3-dihydroxy-3-methylbutanoate), EC 4.2.1.9
   (R)-2,3-Dihydroxy-3-methylbutanoate → 3-Methyl-2-oxobutanoate + H2O  (cytosol)

7. 2-isopropylmalate synthase, EC 2.3.3.13
   3-Methyl-2-oxobutanoate + Acetyl-CoA + H2O → 3-Carboxy-3-hydroxy-4-methylpentanoate + CoA + H+  (cytosol)
   Genes: WP_011187905.1 or WP_041278048.1

8. 2-isopropylmalate hydratase, EC 4.2.1.33
   2-Isopropylmaleate + H2O ⇌ 3-Carboxy-3-hydroxy-4-methylpentanoate  (cytosol)
   Genes: WP_011189198.1 and WP_011189199.1

9. Valine transaminase, EC 2.6.1.6
   2-Oxoglutarate + L-Valine ⇌ 3-Methyl-2-oxobutanoate + L-Glutamate  (cytosol)
   Genes: WP_011187330.1 or WP_011187437.1

10. Isoleucine transaminase, EC 2.6.1.42
   2-Oxoglutarate + L-Isoleucine ⇌ (S)-3-Methyl-2-oxopentanoate + L-Glutamate  (cytosol)
   Genes: WP_011187330.1 or WP_011187437.1

11. Leucine transaminase, EC 2.6.1.67
   2-Oxoglutarate + L-Leucine ⇌ 4-Methyl-2-oxopentanoate + L-Glutamate  (cytosol)
   Genes: WP_011187330.1 or WP_011187437.1

12. 3-isopropylmalate dehydrogenase, EC 1.1.1.85
   3-Carboxy-2-hydroxy-4-methylpentanoate + NAD+ → 3-Carboxy-4-methyl-2-oxopentanoate + H+ + NADH  (cytosol)
   Genes: WP_011188525.1

13. 2-Oxo-4-methyl-3-carboxypentanoate decarboxylation, EC 1.1.1.85
   3-Carboxy-4-methyl-2-oxopentanoate + H+ → 4-Methyl-2-oxopentanoate + CO2  (cytosol)
   Genes: WP_011188525.1 (can also be spontaneous)

14. 3-isopropylmalate dehydratase, EC 4.2.1.33
   3-Carboxy-2-hydroxy-4-methylpentanoate ⇌ 2-Isopropylmaleate + H2O  (cytosol)
   Genes: WP_011189198.1 and WP_011189199.1

15. L-threonine deaminase, EC 4.3.1.19
   L-Threonine → 2-Oxobutanoate + Ammonium  (cytosol)
   Genes: WP_011188132.1 or WP_011189427.1

16. 2-aceto-2-hydroxybutanoate synthase, EC 2.2.1.6
   2-Oxobutanoate + H+ + Pyruvate → (S)-2-Aceto-2-hydroxybutanoate + CO2  (cytosol)
   Genes: (WP_011190010.1 and WP_041277710.1) or (WP_011190010.1 and WP_041278050.1)

17. Ketol-acid reductoisomerase (2-Acetolactate), EC 1.1.1.86
   (S)-2-Aceto-2-hydroxybutanoate + H+ + NADPH ⇌ (R)-2,3-Dihydroxy-3-methylpentanoate + NADP+  (cytosol)

18. Dihydroxy-acid dehydratase (2,3-dihydroxy-3-methylpentanoate), EC 4.2.1.9
   (R)-2,3-Dihydroxy-3-methylpentanoate → (S)-3-Methyl-2-oxopentanoate + H2O  (cytosol)

Genes: WP_011190010.1, WP_041277710.1, WP_041278050.1, WP_041278344.1, WP_011187330.1, WP_011187437.1, WP_011188525.1, WP_011189198.1, WP_011189199.1, WP_011187905.1, WP_041278048.1, WP_011188132.1, WP_011189427.1